Organism: Sulfodiicoccus acidiphilus HS-1, genome GCF_003967175.1 (Crenarchaeota); 1 of 3 orthologous groups of one pathway present.

- LplA, Lipoate-protein ligase A (COG0095; EC 6.3.1.20): HS1genome_RS02000 (WP_126449290.1, 363 aa), HS1genome_RS10765 (WP_126451054.1, 266 aa), HS1genome_RS10770 (WP_126451055.1, 244 aa)
Not found in this genome: LipA (COG0320), LipB (COG0321)

Pathway or system: Lipoate biosynthesis.
